# Protein biosynthesis > ribosome biogenesis > rRNA biosynthesis > ITS2 rRNA removal > rRNA processing factor (APUM24)

Organism: Utricularia gibba
Source: MapMan bin assignment (PLAZA 5.0)

Genes assigned to this bin (1):
- unitig_747.g21102

Identifier: 17.1.1.9.3
Parent bin: Protein biosynthesis > ribosome biogenesis > rRNA biosynthesis > ITS2 rRNA removal
